Gemmobacter-aquarius (paromita98/RECONSTRUCTION-OF-GENOME-SCALE-METABOLIC-MODEL): 4-amino-2-methyl-5-diphosphomethylpyrimidine biosynthesis II
Organism: Paragemmobacter aquarius
10 reactions and 2 genes.

1. Pyridoxine:NADP+ 4-oxidoreductase, EC 1.1.1.65
   NADP + Pyridoxol <-> H+ + NADPH + Pyridoxal  (cytosol)

2. ATP:pyridoxal 5'-phosphotransferase, EC 2.7.1.35
   ATP + Pyridoxal -> H+ + ADP + Pyridoxal phosphate  (cytosol)

3. pyridoxine 5'-phosphate oxidase (anaerboic, EC 1.4.3.5
   NAD + Pyridoxine phosphate <-> H+ + NADH + Pyridoxal phosphate  (cytosol)
   Genes: NZ_CP028918_1_1546030_1546626

4. Pyridoxamine:oxygen oxidoreductase (deaminating), EC 1.4.3.5
   H2O + O2 + PM -> H2O2 + NH3 + Pyridoxal  (cytosol)
   Genes: NZ_CP028918_1_1546030_1546626

5. Pyridoxine:oxygen oxidoreductase (deaminating), EC 1.4.3.5
   O2 + Pyridoxol -> H2O2 + Pyridoxal  (cytosol)
   Genes: NZ_CP028918_1_1546030_1546626

6. ATP:pyridoxine 5'-phosphotransferase, EC 2.7.1.35
   ATP + Pyridoxol -> H+ + ADP + Pyridoxine phosphate  (cytosol)

7. Pyridoxine 5-phosphate:oxygen oxidoreductase (deaminating), EC 1.4.3.5
   O2 + Pyridoxine phosphate -> H2O2 + Pyridoxal phosphate  (cytosol)
   Genes: NZ_CP028918_1_1546030_1546626

8. ATP:pyridoxal 5'-phosphotransferase, EC 2.7.1.35
   ATP + PM -> H+ + ADP + Pyridoxamine phosphate  (cytosol)

9. Pyridoxamine-5'-phosphate:oxygen oxidoreductase (deaminating), EC 1.4.3.5
   H2O + O2 + Pyridoxamine phosphate -> H2O2 + NH3 + Pyridoxal phosphate  (cytosol)
   Genes: NZ_CP028918_1_1546030_1546626

10. ATP:4-amino-2-methyl-5-phosphomethylpyrimidine phosphotransferase, EC 2.7.4.7
   H+ + ATP + 4-Amino-5-phosphomethyl-2-methylpyrimidine <-> ADP + 4-Amino-2-methyl-5-diphosphomethylpyrimidine  (cytosol)
   Genes: NZ_CP028920_1_145719_144940

Genes: NZ_CP028918_1_1546030_1546626, NZ_CP028920_1_145719_144940